# TASL
Organism: Homo sapiens
Evidence: text mining, prediction, high-throughput screens or automatic expansion of pathway diagrams; not curated as such by hand
Identifier: Q9HAI6
Protein name: TLR adapter interacting with SLC15A4 on the lysosome

Text-mined or predicted regulation:
Transcription factors without a cited paper, each regulates transcription of TASL: CTCF, E2F1, VDR [PAZAR, DoRothEA confidence D]